LPS lipid A biosynthesis in Geodermatophilus obscurus

Class: Bacterial outer membrane biogenesis. Proteins placed by automatic annotation (unreviewed entries).

Member: UDP-N-acetylglucosamine diphosphorylase (EC 2.7.7.23); glucosamine-1-phosphate N-acetyltransferase (EC 2.3.1.157). Genes: glmU (SAMN05660359_00768, A0A1I5DGI0)
  N-acetyl-alpha-D-glucosamine 1-phosphate + UTP + H(+) = UDP-N-acetyl-alpha-D-glucosamine + diphosphate [RHEA:13509]
  alpha-D-glucosamine 1-phosphate + acetyl-CoA = N-acetyl-alpha-D-glucosamine 1-phosphate + CoA + H(+) [RHEA:13725]
